Organism: Helianthus annuus
Source: MapMan bin assignment (PLAZA 5.0)

Genes assigned to this bin (2):
- HanXRQChr05g0136281
- HanXRQChr07g0198851

MapMan bin: Protein biosynthesis > organelle machinery > plastidial ribosome > large ribosomal subunit proteome > component psRPL12
Identifier: 17.7.2.1.10
Parent bin: Protein biosynthesis > organelle machinery > plastidial ribosome > large ribosomal subunit proteome
